Pathway: Vitamin B6 metabolism - Glacieibacterium megasporae
KEGG pathway pmea00750
Organism: Glacieibacterium megasporae (Prokaryotes > Bacteria > Alphaproteobacteria > Glacieibacterium)
Projected from a reference pathway through KEGG orthologs, so not all of it need apply to this organism.
Class: Metabolism > Metabolism of cofactors and vitamins

[Pyridoxal phosphate biosynthesis, erythrose-4P => pyridoxal-P (module M00124, partly present)]
Step 1: D-Erythrose 4-phosphate <=> 4-Phospho-D-erythronate. Reaction R01825. No gene is listed for this step.
Step 2: 4-Phospho-D-erythronate <=> 2-Oxo-3-hydroxy-4-phosphobutanoate. Reaction R04210. No gene is listed for this step.
Step 3: 2-Oxo-3-hydroxy-4-phosphobutanoate <=> O-Phospho-4-hydroxy-L-threonine. O-Phospho-4-hydroxy-L-threonine + 2-Oxoglutarate <=> 2-Oxo-3-hydroxy-4-phosphobutanoate + L-Glutamate (R05085, EC 2.6.1.52). Catalysed by phosphoserine aminotransferase: KTC28_15225.
Step 4: O-Phospho-4-hydroxy-L-threonine => 2-Amino-3-oxo-4-phosphonooxybutyrate. O-Phospho-4-hydroxy-L-threonine + NAD+ <=> 2-Amino-3-oxo-4-phosphonooxybutyrate + NADH + H+ (R05681, EC 1.1.1.262). Catalysed by 4-hydroxythreonine-4-phosphate dehydrogenase: pdxA (KTC28_14400).
Step 5: 2-Amino-3-oxo-4-phosphonooxybutyrate => 3-Amino-2-oxopropyl phosphate. 2-Amino-3-oxo-4-phosphonooxybutyrate <=> 3-Amino-2-oxopropyl phosphate + CO2 (R07406, EC 1.1.1.262). Catalysed by 4-hydroxythreonine-4-phosphate dehydrogenase: pdxA.
Step 6: 3-Amino-2-oxopropyl phosphate => Pyridoxine phosphate. 3-Amino-2-oxopropyl phosphate + 1-Deoxy-D-xylulose 5-phosphate <=> Pyridoxine phosphate + Orthophosphate + 2 H2O (R05838, EC 2.6.99.2). Catalysed by pyridoxine 5-phosphate synthase: KTC28_00240.
Step 7: Pyridoxine phosphate => Pyridoxal phosphate. Pyridoxine phosphate + Oxygen <=> Hydrogen peroxide + Pyridoxal phosphate (R00278, EC 1.4.3.5). Catalysed by pyridoxamine 5'-phosphate oxidase: pdxH (KTC28_15285), KTC28_18030.

[Further reactions]
- O-Phospho-4-hydroxy-L-threonine => 4-Hydroxy-L-threonine. O-Phospho-4-hydroxy-L-threonine + H2O <=> 4-Hydroxy-L-threonine + Orthophosphate (R05086, EC 4.2.3.1). Catalysed by threonine synthase: thrC (KTC28_09285).
- Pyridoxine <=> Pyridoxal. Pyridoxine + NADP+ <=> Pyridoxal + NADPH + H+ (R01708, EC 1.1.1.65). Catalysed by pyridoxine 4-dehydrogenase: KTC28_11280.
- Pyridoxine <=> Pyridoxal. Pyridoxine + Oxygen <=> Pyridoxal + Hydrogen peroxide (R01711, EC 1.4.3.5). Catalysed by pyridoxamine 5'-phosphate oxidase: pdxH, KTC28_18030.
- Pyridoxamine phosphate => Pyridoxal phosphate. Pyridoxamine phosphate + H2O + Oxygen <=> Pyridoxal phosphate + Ammonia + Hydrogen peroxide (R00277, EC 1.4.3.5). Catalysed by pyridoxamine 5'-phosphate oxidase: pdxH, KTC28_18030.
- Pyridoxamine <=> Pyridoxal. Pyridoxamine + H2O + Oxygen <=> Pyridoxal + Ammonia + Hydrogen peroxide (R01710, EC 1.4.3.5). Catalysed by pyridoxamine 5'-phosphate oxidase: pdxH, KTC28_18030.
